# Chromatin organisation > nucleosome remodeling > SWI/SNF chromatin remodeling complexes > plant-specific components > component LUH

Organism: Punica granatum
Source: MapMan bin assignment (PLAZA 5.0)

Genes assigned to this bin (6):
- PGR102G2938
- PGR083G2075
- PGR142G1073
- PGR102G2756
- PGR102G0674
- PGR044G1421

Identifier: 12.4.1.3.4
Parent bin: Chromatin organisation > nucleosome remodeling > SWI/SNF chromatin remodeling complexes > plant-specific components
